7,8-dihydroneopterin triphosphate biosynthesis in Frankia casuarinae

Class: Cofactor biosynthesis. Proteins placed by automatic annotation (unreviewed entries).

Sub-pathway: 7,8-dihydroneopterin triphosphate from GTP
Step 1 of 1: GTP cyclohydrolase I (EC 3.5.4.16). Genes: folE (Francci3_4315, Q2J4Y1), Francci3_1748 (Q2JC68)
  GTP + H2O = 7,8-dihydroneopterin 3'-triphosphate + formate + H(+) [RHEA:17473]
